A KEGG organism pathway
Organism: Allomicrovenator marinus (Prokaryotes > Bacteria > Deltaproteobacteria > Allomicrovenator)
Projected from a reference pathway through KEGG orthologs, so not all of it need apply to this organism.

Genes
- FRD01_13580: hypothetical protein [K04079]
- htpG (FRD01_14015): molecular chaperone HtpG [K04079]
- FRD01_18555: hypothetical protein [K04079]
- FRD01_10395: Hsp20/alpha crystallin family protein [K13993]

Name of this pathway: Protein processing in endoplasmic reticulum - Allomicrovenator marinus
KEGG pathway bbae04141
Class: Genetic Information Processing > Folding, sorting and degradation
